Organism: Brassica napus
Source: MapMan bin assignment (PLAZA 5.0)

Co-translational insertion system (91):
A01p07640, A01p12530, A01p16210, A01p33870, A02p12750, A02p23880, A02p41850, A03p02400, A03p10510, A03p11130, A03p19050, A03p24380, A03p27850, A03p41980, A03p55630, A03p60120, A04p26220, A04p32920, A04p33620, A05p03900, A05p05150, A05p11390, A05p21200, A05p27790, A06p11320,
A06p18650, A06p19070, A06p28050, A06p28670, A07p01870, A07p26040, A07p26400, A07p32470, A07p34190, A08p04340, A08p05180, A08p06230, A08p09670, A09p37040, A10p17670, A10p18730, A10p30690, BNapus_Darmor_BZH_scaffold_38p00930, C01p08330, C01p15120, C01p20200, C02p20810, C02p23330, C02p61780, C02p64210,
C03p02730, C03p12090, C03p12830, C03p22240, C03p29060, C03p29810, C03p33620, C03p51390, C03p65130, C03p65820, C04p04630, C04p06000, C04p14880, C04p63610, C04p70600, C04p71380, C05p13440, C05p28090, C05p31570, C05p31580, C05p35790, C05p43130, C06p02560, C06p03470, C06p28340,
C06p28790, C06p38540, C06p38550, C06p42580, C06p54330, C07p04000, C07p53870, C07p58050, C08p04370, C08p04610, C08p05420, C08p23630, C08p24090, C09p53110, C09p54680, C09p71170

GET post-translational insertion system (11):
C07p47890 A02p26870 A06p29940 C03p63420 A03p49830 C05p00180 A08p12190 C08p53920 C09p09240 C02p42670 A09p08190

MapMan bin: Protein translocation > endoplasmic reticulum
Identifier: 23.3
Parent bin: Protein translocation
Child terms with annotated genes: Protein translocation > endoplasmic reticulum > co-translational insertion system (91); Protein translocation > endoplasmic reticulum > GET post-translational insertion system (11)
